# Biosynthesis of various plant secondary metabolites - Clostridiales bacterium FE2010
KEGG pathway cbaf00999
Organism: Clostridiales bacterium FE2010 (Prokaryotes > Bacteria > Clostridia > unclassified Eubacteriales)
Genes are placed on KEGG's reference pathway by orthology. The organism may not use every step.
Only part of this genome's gene assignments is listed here.
Class: Metabolism > Biosynthesis of other secondary metabolites

Reactions
* L-Methionine => S-Adenosyl-L-methionine. Orthophosphate + Diphosphate + S-Adenosyl-L-methionine <=> ATP + L-Methionine + H2O (R00177, EC 2.5.1.6). Catalysed by S-adenosylmethionine synthetase: JS518_11845.
* cis-beta-D-Glucosyl-2-hydroxycinnamate => cis-2-Hydroxycinnamate. cis-beta-D-Glucosyl-2-hydroxycinnamate + H2O <=> cis-2-Hydroxycinnamate + D-Glucose (R04998, EC 3.2.1.21). Catalysed by beta-glucosidase: JS518_01210, JS518_04735, JS518_06850, JS518_12810, JS518_12820; beta-glucosidase: JS518_12870.
